# RNA processing > pre-RNA splicing > U2-type-intron-specific major spliceosome > U2 small nuclear ribonucleoprotein particle (snRNP) > pre-mRNA splicing factor (SF1)

Organism: Glycine max
Source: MapMan bin assignment (MapMan store resource 533)

Genes assigned to this bin (2):
- LOC100800982 (splicing factor-like protein 1)
- LOC100818518 (splicing factor-like protein 1)

Identifier: 16.1.1.2.8
Parent bin: RNA processing > pre-RNA splicing > U2-type-intron-specific major spliceosome > U2 small nuclear ribonucleoprotein particle (snRNP)
